One subsystem of EMBL GEMs Clostridium homopropionicum DSM 5847, a genome-scale metabolic model of Clostridium homopropionicum DSM 5847: 26 reactions and 16 genes.
The model file names no subsystems; reactions are grouped by the subsystem or pathway that their identifiers have in BiGG, VMH, KEGG or MetaCyc, so a group may be only a fragment of its pathway.

reaction | equation | compartment | EC | gene rule | PMID
Calcium (Ca+2) transport out via proton antiport (periplasm) | Calcium [cytosol] + H+ [periplasm] -> H+ [cytosol] + Calcium [periplasm] | several | - | WP_082204384.1 | -
Chloride transport out via proton antiport (2:1) (periplasm) | H+ [cytosol] + 2 Chloride [periplasm] -> 2 Chloride [cytosol] + H+ [periplasm] | several | - | WP_052219765.1 | -
Cuprous Oxidase (Cu+1) | 4 Cu+ + 4 H+ + O2 -> 4 Cu2+ + 2 H2O | periplasm | 1.16.3 | WP_074782805.1 | -
Copper transport in via permease (no H+) | Cu2+ [periplasm] -> Cu2+ [cytosol] | several | - | WP_052222718.1 | -
FMNH2-dependent monooxygenase (methanesulfonate) | Reduced FMN + Methanesulfonate + O2 -> Formaldehyde + FMN + H+ + H2O + Sulfite | cytosol | 1.14.14.5 | - | -
Potassium transport in via proton symport (periplasm) | H+ [periplasm] + Potassium [periplasm] -> H+ [cytosol] + Potassium [cytosol] | several | - | WP_052222531.1 | -
Magnesium (Mg+2) ABC transporter (ubtake, periplasm) | ATP [cytosol] + H2O [cytosol] + Magnesium [periplasm] -> ADP [cytosol] + H+ [cytosol] + Magnesium [cytosol] + Phosphate [cytosol] | several | 3.6.3.2 | WP_052221361.1 or WP_052222154.1 | -
Molybdate transport via ABC system (periplasm) | ATP [cytosol] + H2O [cytosol] + Molybdate [periplasm] -> ADP [cytosol] + H+ [cytosol] + Molybdate [cytosol] + Phosphate [cytosol] | several | 3.6.3.29 | WP_052220438.1 and WP_052220439.1 and WP_052220440.1 and WP_052220441.1 | -
Sodium proton antiporter (H:NA is 2) (periplasm) | Sodium [cytosol] + 2 H+ [periplasm] -> 2 H+ [cytosol] + Sodium [periplasm] | several | - | WP_052221355.1 | -
Ammonia reversible transport (periplasm) | Ammonium [periplasm] <-> Ammonium [cytosol] | several | - | none (spontaneous) | -
Nickle (Ni+2) transport out via proton antiport (periplasm) | Nickel [cytosol] + H+ [periplasm] -> H+ [cytosol] + Nickel [periplasm] | several | - | WP_052221101.1 | -
O2 transport via diffusion (periplasm) | O2 [periplasm] <-> O2 [cytosol] | several | - | none (spontaneous) | -
Sulfate transport via ABC system (periplasm) | ATP [cytosol] + H2O [cytosol] + Sulfate [periplasm] -> ADP [cytosol] + H+ [cytosol] + Phosphate [cytosol] + Sulfate [cytosol] | several | 3.6.3.25 | WP_052220438.1 and WP_052220439.1 and WP_052220440.1 and WP_052220441.1 | -
Thiosulfate transport via ABC system (periplasm) | ATP [cytosol] + H2O [cytosol] + Thiosulfate [periplasm] -> ADP [cytosol] + H+ [cytosol] + Phosphate [cytosol] + Thiosulfate [cytosol] | several | 3.6.3.25 | WP_052220438.1 and WP_052220439.1 and WP_052220440.1 and WP_052220441.1 | -
Cadmium (Cd+2) transport out via proton antiport (periplasm) | Cadmium [cytosol] + H+ [periplasm] -> H+ [cytosol] + Cadmium [periplasm] | several | - | WP_052221101.1 | -
Cadmium (+2) transport in via permease (no H+) | Cadmium [periplasm] -> Cadmium [cytosol] | several | - | WP_052222718.1 | -
Cobalt (Co+2) transport out via proton antiport (periplasm) | Co2+ [cytosol] + H+ [periplasm] -> H+ [cytosol] + Co2+ [periplasm] | several | - | WP_052221101.1 | -
Cobalt transport in via permease (no H+) | Co2+ [periplasm] -> Co2+ [cytosol] | several | - | WP_052222718.1 | -
Iron (Fe+2) transport out via proton antiport (periplasm) | Fe2+ [cytosol] + H+ [periplasm] -> H+ [cytosol] + Fe2+ [periplasm] | several | - | WP_052221101.1 | -
Iron (+2) transport in via permease (no H+) | Fe2+ [periplasm] -> Fe2+ [cytosol] | several | - | WP_052222718.1 | -
Ferroxidase | 4 Fe2+ + 4 H+ + O2 -> 4 Fe3+ + 2 H2O | periplasm | 1.16.3.1 | WP_074782805.1 | -
Iron (III) transport via ABC system (periplasm to cytoplasm) | ATP [cytosol] + H2O [cytosol] + Fe3+ [periplasm] -> ADP [cytosol] + Fe3+ [cytosol] + H+ [cytosol] + Phosphate [cytosol] | several | 3.6.3.30 | WP_052220455.1 and WP_052222850.1 and WP_052222851.1 | -
Manganese (Mn+2) transport out via proton antiport (periplasm) | Mn2+ [cytosol] + H+ [periplasm] -> H+ [cytosol] + Mn2+ [periplasm] | several | - | WP_052221101.1 | -
Manganese transport in via permease (no H+) | Mn2+ [periplasm] -> Mn2+ [cytosol] | several | - | WP_052222718.1 | -
Zinc (Zn+2) transport out via proton antiport (periplasm) | Zinc [cytosol] + H+ [periplasm] -> H+ [cytosol] + Zinc [periplasm] | several | - | WP_052221101.1 | -
Zinc transport in via permease (no H+) | Zinc [periplasm] -> Zinc [cytosol] | several | - | WP_052222718.1 | -

Genes: WP_082204384.1, WP_052221101.1, WP_052222718.1, WP_052219765.1, WP_074782805.1, WP_052220455.1, WP_052222850.1, WP_052222851.1, WP_052222531.1, WP_052221361.1, WP_052222154.1, WP_052220438.1, WP_052220439.1, WP_052220440.1, WP_052220441.1, WP_052221355.1

Subsystem: Inorganic Ion Transport and Metabolism